Organism: Lotus japonicus
Source: PlantRegMap (part 3 of 4)
Method: promoter scan with the factor's binding motif, no further support

Genes with the motif in their promoter, continued:
Lj3g3v1407390, Lj3g3v1407460, Lj3g3v1407480, Lj3g3v1407490, Lj3g3v1411760, Lj3g3v1421780, Lj3g3v1422940, Lj3g3v1422950, Lj3g3v1428130, Lj3g3v1440200, Lj3g3v1461450, Lj3g3v1472520, Lj3g3v1472530, Lj3g3v1473580, Lj3g3v1475660, Lj3g3v1475670, Lj3g3v1475800, Lj3g3v1507350, Lj3g3v1517410, Lj3g3v1517440, Lj3g3v1527800, Lj3g3v1541190, Lj3g3v1541390, Lj3g3v1542460, Lj3g3v1570020,
Lj3g3v1581530, Lj3g3v1581610, Lj3g3v1603890, Lj3g3v1605080, Lj3g3v1631570, Lj3g3v1631730, Lj3g3v1631740, Lj3g3v1631750, Lj3g3v1631810, Lj3g3v1631940, Lj3g3v1642010, Lj3g3v1642020, Lj3g3v1642100, Lj3g3v1642110, Lj3g3v1642120, Lj3g3v1642230, Lj3g3v1663490, Lj3g3v1665810, Lj3g3v1665820, Lj3g3v1665990, Lj3g3v1666000, Lj3g3v1666220, Lj3g3v1667280, Lj3g3v1667290, Lj3g3v1670370,
Lj3g3v1680390, Lj3g3v1684590, Lj3g3v1684640, Lj3g3v1696690, Lj3g3v1729170, Lj3g3v1739320, Lj3g3v1739350, Lj3g3v1760420, Lj3g3v1770600, Lj3g3v1770610, Lj3g3v1770630, Lj3g3v1770820, Lj3g3v1770830, Lj3g3v1770860, Lj3g3v1773040, Lj3g3v1776250, Lj3g3v1788990, Lj3g3v1789250, Lj3g3v1790350, Lj3g3v1820810, Lj3g3v1832020, Lj3g3v1832040, Lj3g3v1834120, Lj3g3v1834130, Lj3g3v1834210,
Lj3g3v1855670, Lj3g3v1855790, Lj3g3v1866040, Lj3g3v1876060, Lj3g3v1876070, Lj3g3v1876080, Lj3g3v1876210, Lj3g3v1876220, Lj3g3v1876240, Lj3g3v1906580, Lj3g3v1918720, Lj3g3v1931860, Lj3g3v1933030, Lj3g3v1953320, Lj3g3v1953330, Lj3g3v1953380, Lj3g3v1953470, Lj3g3v1953550, Lj3g3v1953560, Lj3g3v1956730, Lj3g3v1957890, Lj3g3v1981150, Lj3g3v1981260, Lj3g3v1981280, Lj3g3v1981300,
Lj3g3v1982310, Lj3g3v1983390, Lj3g3v1983400, Lj3g3v1983560, Lj3g3v1993750, Lj3g3v1993810, Lj3g3v1993820, Lj3g3v1993830, Lj3g3v2027040, Lj3g3v2027050, Lj3g3v2027100, Lj3g3v2027110, Lj3g3v2027150, Lj3g3v2027310, Lj3g3v2027420, Lj3g3v2040170, Lj3g3v2042250, Lj3g3v2054350, Lj3g3v2054390, Lj3g3v2057520, Lj3g3v2058580, Lj3g3v2064850, Lj3g3v2075880, Lj3g3v2108180, Lj3g3v2172630,
Lj3g3v2185870, Lj3g3v2210320, Lj3g3v2210340, Lj3g3v2210370, Lj3g3v2210380, Lj3g3v2210440, Lj3g3v2213520, Lj3g3v2236890, Lj3g3v2246970, Lj3g3v2247040, Lj3g3v2247100, Lj3g3v2247150, Lj3g3v2247160, Lj3g3v2247170, Lj3g3v2261380, Lj3g3v2272420, Lj3g3v2285480, Lj3g3v2285490, Lj3g3v2297650, Lj3g3v2309720, Lj3g3v2309730, Lj3g3v2309990, Lj3g3v2310000, Lj3g3v2310050, Lj3g3v2314190,
Lj3g3v2315310, Lj3g3v2315390, Lj3g3v2315440, Lj3g3v2316610, Lj3g3v2316670, Lj3g3v2317830, Lj3g3v2317900, Lj3g3v2317910, Lj3g3v2317920, Lj3g3v2317970, Lj3g3v2318040, Lj3g3v2318050, Lj3g3v2318140, Lj3g3v2318350, Lj3g3v2318390, Lj3g3v2320570, Lj3g3v2320620, Lj3g3v2320750, Lj3g3v2330840, Lj3g3v2330850, Lj3g3v2330870, Lj3g3v2340910, Lj3g3v2387580, Lj3g3v2388660, Lj3g3v2388750,
Lj3g3v2414050, Lj3g3v2414160, Lj3g3v2414270, Lj3g3v2427540, Lj3g3v2442100, Lj3g3v2442110, Lj3g3v2443200, Lj3g3v2443250, Lj3g3v2443260, Lj3g3v2453350, Lj3g3v2453360, Lj3g3v2476550, Lj3g3v2477610, Lj3g3v2477680, Lj3g3v2480960, Lj3g3v2484060, Lj3g3v2484070, Lj3g3v2484110, Lj3g3v2515210, Lj3g3v2515290, Lj3g3v2520030, Lj3g3v2532280, Lj3g3v2563430, Lj3g3v2575520, Lj3g3v2575770,
Lj3g3v2576210, Lj3g3v2576260, Lj3g3v2576370, Lj3g3v2576510, Lj3g3v2576820, Lj3g3v2576840, Lj3g3v2576910, Lj3g3v2577030, Lj3g3v2634540, Lj3g3v2656650, Lj3g3v2658830, Lj3g3v2660900, Lj3g3v2661960, Lj3g3v2661980, Lj3g3v2664150, Lj3g3v2664330, Lj3g3v2664340, Lj3g3v2664380, Lj3g3v2664400, Lj3g3v2691740, Lj3g3v2692910, Lj3g3v2693020, Lj3g3v2693060, Lj3g3v2693070, Lj3g3v2693140,
Lj3g3v2693320, Lj3g3v2693330, Lj3g3v2693340, Lj3g3v2693350, Lj3g3v2693360, Lj3g3v2693410, Lj3g3v2693420, Lj3g3v2693430, Lj3g3v2693440, Lj3g3v2707710, Lj3g3v2735070, Lj3g3v2735080, Lj3g3v2735100, Lj3g3v2737480, Lj3g3v2741820, Lj3g3v2744040, Lj3g3v2767180, Lj3g3v2781600, Lj3g3v2807880, Lj3g3v2809100, Lj3g3v2809110, Lj3g3v2809240, Lj3g3v2809250, Lj3g3v2809600, Lj3g3v2809610,
Lj3g3v2809730, Lj3g3v2810110, Lj3g3v2811140, Lj3g3v2837410, Lj3g3v2838520, Lj3g3v2838590, Lj3g3v2850100, Lj3g3v2851180, Lj3g3v2851190, Lj3g3v2851350, Lj3g3v2851360, Lj3g3v2861380, Lj3g3v2886980, Lj3g3v2887020, Lj3g3v2887120, Lj3g3v2887130, Lj3g3v2888240, Lj3g3v2888570, Lj3g3v2888590, Lj3g3v2888600, Lj3g3v2904040, Lj3g3v2904060, Lj3g3v2906200, Lj3g3v2906250, Lj3g3v2908380,
Lj3g3v2908390, Lj3g3v2908510, Lj3g3v2920970, Lj3g3v2921050, Lj3g3v2921090, Lj3g3v2925240, Lj3g3v2926260, Lj3g3v2926290, Lj3g3v2928410, Lj3g3v2948650, Lj3g3v2949670, Lj3g3v2970750, Lj3g3v2985060, Lj3g3v2987120, Lj3g3v2990300, Lj3g3v2994570, Lj3g3v2995950, Lj3g3v3006140, Lj3g3v3006150, Lj3g3v3016620, Lj3g3v3016630, Lj3g3v3031050, Lj3g3v3032060, Lj3g3v3032110, Lj3g3v3033170,
Lj3g3v3033180, Lj3g3v3033190, Lj3g3v3033260, Lj3g3v3053410, Lj3g3v3056610, Lj3g3v3056620, Lj3g3v3056690, Lj3g3v3056820, Lj3g3v3056830, Lj3g3v3085480, Lj3g3v3085770, Lj3g3v3085950, Lj3g3v3086170, Lj3g3v3087450, Lj3g3v3097570, Lj3g3v3107610, Lj3g3v3132880, Lj3g3v3154050, Lj3g3v3155150, Lj3g3v3188460, Lj3g3v3199770, Lj3g3v3200850, Lj3g3v3211090, Lj3g3v3236500, Lj3g3v3236720,
Lj3g3v3260410, Lj3g3v3261430, Lj3g3v3261480, Lj3g3v3261490, Lj3g3v3336170, Lj3g3v3336200, Lj3g3v3337540, Lj3g3v3337550, Lj3g3v3337560, Lj3g3v3337580, Lj3g3v3337610, Lj3g3v3337620, Lj3g3v3337630, Lj3g3v3337640, Lj3g3v3337690, Lj3g3v3337700, Lj3g3v3338220, Lj3g3v3360750, Lj3g3v3362000, Lj3g3v3363080, Lj3g3v3363470, Lj3g3v3363490, Lj3g3v3363540, Lj3g3v3374650, Lj3g3v3375730,
Lj3g3v3375990, Lj3g3v3376500, Lj3g3v3376520, Lj3g3v3430220, Lj3g3v3451370, Lj3g3v3453440, Lj3g3v3475640, Lj3g3v3475740, Lj3g3v3476810, Lj3g3v3500030, Lj3g3v3500130, Lj3g3v3511330, Lj3g3v3513440, Lj3g3v3513790, Lj3g3v3525950, Lj3g3v3527120, Lj3g3v3527300, Lj3g3v3527380, Lj3g3v3527540, Lj3g3v3541690, Lj3g3v3541710, Lj3g3v3541720, Lj3g3v3557040, Lj3g3v3557050, Lj3g3v3568250,
Lj3g3v3590150, Lj3g3v3590160, Lj3g3v3601540, Lj3g3v3613600, Lj3g3v3617830, Lj3g3v3627840, Lj3g3v3627890, Lj3g3v3639010, Lj3g3v3639020, Lj3g3v3639030, Lj3g3v3639200, Lj3g3v3639230, Lj3g3v3639560, Lj3g3v3639570, Lj3g3v3639580, Lj3g3v3639670, Lj3g3v3640200, Lj3g3v3640210, Lj3g3v3640290, Lj3g3v3640340, Lj3g3v3654520, Lj3g3v3678750, Lj3g3v3689870, Lj3g3v3690080, Lj3g3v3690090,
Lj3g3v3690100, Lj3g3v3690110, Lj3g3v3690120, Lj3g3v3737680, Lj3g3v3737700, Lj3g3v3747850, Lj3g3v3752140, Lj3g3v3752330, Lj4g3v0002140, Lj4g3v0014330, Lj4g3v0015340, Lj4g3v0037540, Lj4g3v0037560, Lj4g3v0070730, Lj4g3v0070940, Lj4g3v0071150, Lj4g3v0072180, Lj4g3v0072460, Lj4g3v0073480, Lj4g3v0073560, Lj4g3v0095170, Lj4g3v0096280, Lj4g3v0119570, Lj4g3v0119850, Lj4g3v0119900,
Lj4g3v0120010, Lj4g3v0120020, Lj4g3v0120030, Lj4g3v0120320, Lj4g3v0120330, Lj4g3v0120440, Lj4g3v0133560, Lj4g3v0135640, Lj4g3v0137730, Lj4g3v0137760, Lj4g3v0147770, Lj4g3v0148810, Lj4g3v0149380, Lj4g3v0149390, Lj4g3v0149400, Lj4g3v0149430, Lj4g3v0151560.2, Lj4g3v0151590, Lj4g3v0151620, Lj4g3v0153780, Lj4g3v0153820, Lj4g3v0153920, Lj4g3v0163990, Lj4g3v0166090, Lj4g3v0177480,
Lj4g3v0177630, Lj4g3v0177650, Lj4g3v0189940, Lj4g3v0189960, Lj4g3v0244060, Lj4g3v0254390, Lj4g3v0281020, Lj4g3v0286210, Lj4g3v0288340, Lj4g3v0298390, Lj4g3v0299420, Lj4g3v0299440, Lj4g3v0331600, Lj4g3v0335760, Lj4g3v0335820, Lj4g3v0335830, Lj4g3v0336130, Lj4g3v0336300, Lj4g3v0336350, Lj4g3v0336420, Lj4g3v0336470, Lj4g3v0336590, Lj4g3v0336600, Lj4g3v0336620, Lj4g3v0336680,
Lj4g3v0336800, Lj4g3v0336860, Lj4g3v0338110, Lj4g3v0340660, Lj4g3v0340840, Lj4g3v0341040, Lj4g3v0341130, Lj4g3v0353390, Lj4g3v0365680, Lj4g3v0385880, Lj4g3v0388260, Lj4g3v0388270, Lj4g3v0409430, Lj4g3v0409450, Lj4g3v0409480, Lj4g3v0409550, Lj4g3v0411580, Lj4g3v0423030, Lj4g3v0423230, Lj4g3v0445530, Lj4g3v0448950, Lj4g3v0450110, Lj4g3v0450150, Lj4g3v0450170, Lj4g3v0450270,
Lj4g3v0450280, Lj4g3v0450430, Lj4g3v0450440, Lj4g3v0450500, Lj4g3v0450590, Lj4g3v0450650, Lj4g3v0450710, Lj4g3v0450760, Lj4g3v0450870, Lj4g3v0450890, Lj4g3v0451270, Lj4g3v0462390, Lj4g3v0462400, Lj4g3v0462540, Lj4g3v0462570, Lj4g3v0462640, Lj4g3v0462650, Lj4g3v0462670, Lj4g3v0462680, Lj4g3v0462710, Lj4g3v0462720, Lj4g3v0462740, Lj4g3v0472860, Lj4g3v0473090, Lj4g3v0473170,
Lj4g3v0473200, Lj4g3v0473230, Lj4g3v0473240, Lj4g3v0473420, Lj4g3v0484360, Lj4g3v0484400, Lj4g3v0484520, Lj4g3v0484720, Lj4g3v0484790, Lj4g3v0484830, Lj4g3v0484910, Lj4g3v0485090, Lj4g3v0485100, Lj4g3v0485390, Lj4g3v0485400, Lj4g3v0485600, Lj4g3v0485610, Lj4g3v0485680, Lj4g3v0485920, Lj4g3v0485930, Lj4g3v0485940, Lj4g3v0486120, Lj4g3v0510080, Lj4g3v0510170, Lj4g3v0513460,
Lj4g3v0523520, Lj4g3v0523550, Lj4g3v0524580, Lj4g3v0573950, Lj4g3v0575050, Lj4g3v0575200, Lj4g3v0575360, Lj4g3v0575410, Lj4g3v0575430, Lj4g3v0575620, Lj4g3v0586760, Lj4g3v0586770, Lj4g3v0586790, Lj4g3v0599880, Lj4g3v0599890, Lj4g3v0620040, Lj4g3v0620090, Lj4g3v0620110, Lj4g3v0620160, Lj4g3v0620530, Lj4g3v0620560, Lj4g3v0630860, Lj4g3v0630870, Lj4g3v0631120, Lj4g3v0631170,
Lj4g3v0633320, Lj4g3v0633420, Lj4g3v0633510, Lj4g3v0633570, Lj4g3v0641830, Lj4g3v0643710, Lj4g3v0644090, Lj4g3v0654140, Lj4g3v0654200, Lj4g3v0654210, Lj4g3v0654240, Lj4g3v0654310, Lj4g3v0654420, Lj4g3v0654470, Lj4g3v0654580, Lj4g3v0668010, Lj4g3v0668020, Lj4g3v0668030, Lj4g3v0668150, Lj4g3v0668170, Lj4g3v0668340, Lj4g3v0669740, Lj4g3v0669810, Lj4g3v0669830, Lj4g3v0684250,
Lj4g3v0685430, Lj4g3v0686480, Lj4g3v0686560, Lj4g3v0708650, Lj4g3v0708660, Lj4g3v0709680, Lj4g3v0732800, Lj4g3v0755910, Lj4g3v0755920, Lj4g3v0756970, Lj4g3v0758180, Lj4g3v0758190, Lj4g3v0768500, Lj4g3v0770830, Lj4g3v0770840, Lj4g3v0770890, Lj4g3v0770910, Lj4g3v0771030, Lj4g3v0772180, Lj4g3v0783210, Lj4g3v0793280, Lj4g3v0793400, Lj4g3v0806620, Lj4g3v0816670, Lj4g3v0816690,
Lj4g3v0816830, Lj4g3v0843260, Lj4g3v0867470, Lj4g3v0867530, Lj4g3v0867550, Lj4g3v0877630, Lj4g3v0877670, Lj4g3v0879050, Lj4g3v0879060, Lj4g3v0879070, Lj4g3v0879120, Lj4g3v0879130, Lj4g3v0879140, Lj4g3v0879180, Lj4g3v0879200, Lj4g3v0879210, Lj4g3v0880280, Lj4g3v0911390, Lj4g3v0961090, Lj4g3v0962200, Lj4g3v0975550, Lj4g3v0975560, Lj4g3v0985590, Lj4g3v0985720, Lj4g3v0987830,
Lj4g3v0998900, Lj4g3v0998910, Lj4g3v1034220, Lj4g3v1034230, Lj4g3v1034370, Lj4g3v1037470, Lj4g3v1037610, Lj4g3v1037680, Lj4g3v1037750, Lj4g3v1037780, Lj4g3v1062130, Lj4g3v1062210, Lj4g3v1062220, Lj4g3v1062230, Lj4g3v1062290, Lj4g3v1073580, Lj4g3v1073620, Lj4g3v1073790, Lj4g3v1083980, Lj4g3v1085030, Lj4g3v1090510, Lj4g3v1090530, Lj4g3v1097270, Lj4g3v1107440, Lj4g3v1107560,
Lj4g3v1107690, Lj4g3v1107790, Lj4g3v1107860, Lj4g3v1107950, Lj4g3v1107970, Lj4g3v1107990, Lj4g3v1108110, Lj4g3v1108130, Lj4g3v1140610, Lj4g3v1140690, Lj4g3v1151860, Lj4g3v1152990, Lj4g3v1153010, Lj4g3v1153100, Lj4g3v1153110, Lj4g3v1154200, Lj4g3v1154210, Lj4g3v1154400, Lj4g3v1154430, Lj4g3v1154470, Lj4g3v1154480, Lj4g3v1200870, Lj4g3v1202210, Lj4g3v1212340, Lj4g3v1212390,
Lj4g3v1213500, Lj4g3v1215080, Lj4g3v1218320, Lj4g3v1220440, Lj4g3v1223730, Lj4g3v1223820, Lj4g3v1223830, Lj4g3v1235940, Lj4g3v1259110, Lj4g3v1259130, Lj4g3v1273690, Lj4g3v1273770, Lj4g3v1273840, Lj4g3v1273910, Lj4g3v1273920, Lj4g3v1286080, Lj4g3v1286110, Lj4g3v1286120, Lj4g3v1286130, Lj4g3v1286150, Lj4g3v1286240, Lj4g3v1287260, Lj4g3v1288460, Lj4g3v1303730, Lj4g3v1303740,
Lj4g3v1313780, Lj4g3v1314990, Lj4g3v1315010, Lj4g3v1315020, Lj4g3v1327570, Lj4g3v1327610, Lj4g3v1328890, Lj4g3v1329080, Lj4g3v1329220, Lj4g3v1329230, Lj4g3v1329670, Lj4g3v1329730, Lj4g3v1329920, Lj4g3v1330120, Lj4g3v1330350, Lj4g3v1330510, Lj4g3v1330520, Lj4g3v1330590, Lj4g3v1331720, Lj4g3v1332700, Lj4g3v1333360, Lj4g3v1333370, Lj4g3v1333400, Lj4g3v1333540, Lj4g3v1334890,
Lj4g3v1334900, Lj4g3v1334970, Lj4g3v1335240, Lj4g3v1335280, Lj4g3v1335360, Lj4g3v1335580, Lj4g3v1345700, Lj4g3v1366850, Lj4g3v1388050, Lj4g3v1388230, Lj4g3v1388430, Lj4g3v1388440, Lj4g3v1388810, Lj4g3v1388880, Lj4g3v1388890, Lj4g3v1389080, Lj4g3v1389160, Lj4g3v1389220, Lj4g3v1389280, Lj4g3v1399950, Lj4g3v1399960, Lj4g3v1414210, Lj4g3v1428540, Lj4g3v1438560, Lj4g3v1440660,
Lj4g3v1440690, Lj4g3v1440710, Lj4g3v1440770, Lj4g3v1440780, Lj4g3v1474090, Lj4g3v1474150, Lj4g3v1476170, Lj4g3v1479290, Lj4g3v1489330, Lj4g3v1499370, Lj4g3v1512550, Lj4g3v1512570, Lj4g3v1514840, Lj4g3v1514850, Lj4g3v1535000, Lj4g3v1539290, Lj4g3v1539400, Lj4g3v1539410, Lj4g3v1560530, Lj4g3v1561580, Lj4g3v1572800, Lj4g3v1586940, Lj4g3v1586950, Lj4g3v1596990, Lj4g3v1597110,
Lj4g3v1597120, Lj4g3v1599240, Lj4g3v1604510, Lj4g3v1614770, Lj4g3v1634180, Lj4g3v1635210, Lj4g3v1635220, Lj4g3v1635300, Lj4g3v1635340, Lj4g3v1635380, Lj4g3v1635390, Lj4g3v1635450, Lj4g3v1635460, Lj4g3v1635540, Lj4g3v1647690, Lj4g3v1682040, Lj4g3v1683060, Lj4g3v1683180, Lj4g3v1683260, Lj4g3v1719690, Lj4g3v1719710, Lj4g3v1720860, Lj4g3v1720870, Lj4g3v1720890, Lj4g3v1721950,
Lj4g3v1725050, Lj4g3v1736140, Lj4g3v1746230, Lj4g3v1748320, Lj4g3v1774690, Lj4g3v1787160, Lj4g3v1813510, Lj4g3v1833570, Lj4g3v1833620, Lj4g3v1877050, Lj4g3v1877090, Lj4g3v1880570, Lj4g3v1880580, Lj4g3v1880800, Lj4g3v1880890, Lj4g3v1880980, Lj4g3v1881070, Lj4g3v1881260, Lj4g3v1881290, Lj4g3v1881360, Lj4g3v1881390, Lj4g3v1881480, Lj4g3v1881500, Lj4g3v1881530, Lj4g3v1881800,
Lj4g3v1893240, Lj4g3v1894500, Lj4g3v1896530, Lj4g3v1896540, Lj4g3v1933240, Lj4g3v1970870, Lj4g3v1971940, Lj4g3v1983460, Lj4g3v1983580, Lj4g3v1983640, Lj4g3v2015140, Lj4g3v2020420, Lj4g3v2020550, Lj4g3v2023760, Lj4g3v2036090, Lj4g3v2080400, Lj4g3v2081440, Lj4g3v2081480, Lj4g3v2091490, Lj4g3v2092500, Lj4g3v2093640, Lj4g3v2096040, Lj4g3v2118280, Lj4g3v2119290, Lj4g3v2120340,
Lj4g3v2120460, Lj4g3v2121690, Lj4g3v2137120, Lj4g3v2139240, Lj4g3v2139950, Lj4g3v2140000, Lj4g3v2140110, Lj4g3v2140170, Lj4g3v2140230, Lj4g3v2151420, Lj4g3v2172480, Lj4g3v2172510, Lj4g3v2172780, Lj4g3v2175060, Lj4g3v2176090, Lj4g3v2177100, Lj4g3v2179150, Lj4g3v2179180, Lj4g3v2191460, Lj4g3v2191480, Lj4g3v2192540, Lj4g3v2193560, Lj4g3v2203590, Lj4g3v2214830, Lj4g3v2214860,
Lj4g3v2214880, Lj4g3v2214960, Lj4g3v2214990, Lj4g3v2215050, Lj4g3v2215150, Lj4g3v2215160, Lj4g3v2215200, Lj4g3v2215390, Lj4g3v2215440, Lj4g3v2244750, Lj4g3v2244760, Lj4g3v2249100, Lj4g3v2249110, Lj4g3v2253530, Lj4g3v2253570, Lj4g3v2253780, Lj4g3v2263920, Lj4g3v2265110, Lj4g3v2265120, Lj4g3v2265160, Lj4g3v2265170, Lj4g3v2265220, Lj4g3v2265230, Lj4g3v2265240, Lj4g3v2265250,
Lj4g3v2267410, Lj4g3v2267480, Lj4g3v2267600, Lj4g3v2268720, Lj4g3v2270870, Lj4g3v2286030, Lj4g3v2295560, Lj4g3v2295730, Lj4g3v2313590, Lj4g3v2313620, Lj4g3v2313640, Lj4g3v2325810, Lj4g3v2364130, Lj4g3v2364140, Lj4g3v2364200, Lj4g3v2371610, Lj4g3v2374840, Lj4g3v2374920, Lj4g3v2375040, Lj4g3v2376220, Lj4g3v2378360, Lj4g3v2400680, Lj4g3v2400980, Lj4g3v2401100, Lj4g3v2403220,
Lj4g3v2404370, Lj4g3v2406420, Lj4g3v2406430, Lj4g3v2406440, Lj4g3v2409510, Lj4g3v2467280, Lj4g3v2468320, Lj4g3v2527070, Lj4g3v2528140, Lj4g3v2539330, Lj4g3v2573650, Lj4g3v2573660, Lj4g3v2573790, Lj4g3v2573960, Lj4g3v2575010, Lj4g3v2575020, Lj4g3v2578230, Lj4g3v2578290, Lj4g3v2579320, Lj4g3v2580380, Lj4g3v2581420, Lj4g3v2603590, Lj4g3v2603640, Lj4g3v2603660, Lj4g3v2603700,
Lj4g3v2603780, Lj4g3v2604120, Lj4g3v2604170, Lj4g3v2604200, Lj4g3v2604230, Lj4g3v2604240, Lj4g3v2604450, Lj4g3v2604460, Lj4g3v2604710, Lj4g3v2605840, Lj4g3v2605860, Lj4g3v2605910, Lj4g3v2618240, Lj4g3v2618510, Lj4g3v2630940, Lj4g3v2641060, Lj4g3v2655220, Lj4g3v2655230, Lj4g3v2666360, Lj4g3v2667390, Lj4g3v2678580, Lj4g3v2678610, Lj4g3v2690720, Lj4g3v2691820, Lj4g3v2692070,
Lj4g3v2692350, Lj4g3v2704640, Lj4g3v2704660, Lj4g3v2704750, Lj4g3v2717000, Lj4g3v2717150, Lj4g3v2728250, Lj4g3v2728260, Lj4g3v2730440, Lj4g3v2731450, Lj4g3v2742760, Lj4g3v2742920, Lj4g3v2742960, Lj4g3v2754280, Lj4g3v2765490, Lj4g3v2775620, Lj4g3v2785650, Lj4g3v2785670, Lj4g3v2785730, Lj4g3v2785790, Lj4g3v2789350, Lj4g3v2801610, Lj4g3v2801760, Lj4g3v2803790, Lj4g3v2803800,
Lj4g3v2820000, Lj4g3v2820010, Lj4g3v2820050, Lj4g3v2821250, Lj4g3v2824380, Lj4g3v2824390, Lj4g3v2827940, Lj4g3v2846180, Lj4g3v2846200, Lj4g3v2846260, Lj4g3v2846340, Lj4g3v2846360, Lj4g3v2859530, Lj4g3v2860610, Lj4g3v2860640, Lj4g3v2882010, Lj4g3v2882260, Lj4g3v2915440, Lj4g3v2916480, Lj4g3v2917570, Lj4g3v2917640, Lj4g3v2917670, Lj4g3v2928710, Lj4g3v2949960, Lj4g3v2951130,
Lj4g3v2951210, Lj4g3v2951230, Lj4g3v2962340, Lj4g3v2963440, Lj4g3v2963450, Lj4g3v2963460, Lj4g3v2975820, Lj4g3v2975830, Lj4g3v2976910, Lj4g3v2978970, Lj4g3v2989060, Lj4g3v3002320, Lj4g3v3002350, Lj4g3v3002590, Lj4g3v3002630, Lj4g3v3014350, Lj4g3v3014360, Lj4g3v3014410, Lj4g3v3014420, Lj4g3v3014480, Lj4g3v3014750, Lj4g3v3015240, Lj4g3v3015250, Lj4g3v3019480, Lj4g3v3020520,
Lj4g3v3042700, Lj4g3v3059260, Lj4g3v3059290, Lj4g3v3061540, Lj4g3v3082780, Lj4g3v3093940, Lj4g3v3099180, Lj4g3v3099190, Lj4g3v3099230, Lj4g3v3099240, Lj4g3v3099500, Lj4g3v3099560, Lj4g3v3112910, Lj4g3v3113250, Lj4g3v3113490, Lj4g3v3113650, Lj4g3v3113780, Lj4g3v3113870, Lj4g3v3113920, Lj4g3v3113970, Lj4g3v3114070, Lj4g3v3114080, Lj4g3v3114550, Lj4g3v3114570, Lj4g3v3114630,
Lj4g3v3114850, Lj4g3v3114860, Lj4g3v3114870, Lj4g3v3115030, Lj4g3v3115060, Lj5g3v0035380, Lj5g3v0035490, Lj5g3v0065670, Lj5g3v0067760, Lj5g3v0068790, Lj5g3v0068800, Lj5g3v0085030, Lj5g3v0085160, Lj5g3v0091590, Lj5g3v0106010, Lj5g3v0106020, Lj5g3v0108630, Lj5g3v0108670, Lj5g3v0110920, Lj5g3v0110930, Lj5g3v0122160, Lj5g3v0155470, Lj5g3v0186640, Lj5g3v0186680, Lj5g3v0196850,
Lj5g3v0197030, Lj5g3v0243280, Lj5g3v0243290, Lj5g3v0279080, Lj5g3v0279370, Lj5g3v0290600, Lj5g3v0295920, Lj5g3v0296070, Lj5g3v0308370, Lj5g3v0310150, Lj5g3v0321370, Lj5g3v0323490, Lj5g3v0348740, Lj5g3v0369970, Lj5g3v0391170, Lj5g3v0391450, Lj5g3v0391460, Lj5g3v0403740, Lj5g3v0404930, Lj5g3v0407150, Lj5g3v0409290, Lj5g3v0433700, Lj5g3v0433750, Lj5g3v0433770, Lj5g3v0433780,
Lj5g3v0433790, Lj5g3v0434860, Lj5g3v0465960, Lj5g3v0466010, Lj5g3v0466020, Lj5g3v0468090, Lj5g3v0469150, Lj5g3v0469260, Lj5g3v0471330, Lj5g3v0483850, Lj5g3v0507970, Lj5g3v0508020, Lj5g3v0508050, Lj5g3v0508060, Lj5g3v0508080, Lj5g3v0508150, Lj5g3v0509670, Lj5g3v0510980, Lj5g3v0511010, Lj5g3v0521130, Lj5g3v0526330, Lj5g3v0526400, Lj5g3v0526440, Lj5g3v0528720, Lj5g3v0528780,
Lj5g3v0528980, Lj5g3v0529080, Lj5g3v0529250, Lj5g3v0529290, Lj5g3v0529300, Lj5g3v0529510, Lj5g3v0539630, Lj5g3v0539660, Lj5g3v0539690, Lj5g3v0539790, Lj5g3v0539850, Lj5g3v0539920, Lj5g3v0539950, Lj5g3v0540110, Lj5g3v0554340, Lj5g3v0575460, Lj5g3v0586570, Lj5g3v0586870, Lj5g3v0612020, Lj5g3v0612050, Lj5g3v0614420, Lj5g3v0614810, Lj5g3v0615060, Lj5g3v0615260, Lj5g3v0615320,
Lj5g3v0615360, Lj5g3v0615370, Lj5g3v0615400, Lj5g3v0615480, Lj5g3v0615730, Lj5g3v0615750, Lj5g3v0615850, Lj5g3v0615860, Lj5g3v0615920, Lj5g3v0616160, Lj5g3v0616410, Lj5g3v0626650, Lj5g3v0642670, Lj5g3v0642680, Lj5g3v0659610, Lj5g3v0659620, Lj5g3v0659890, Lj5g3v0659900, Lj5g3v0670010, Lj5g3v0670030, Lj5g3v0670090, Lj5g3v0670120, Lj5g3v0670270, Lj5g3v0670480, Lj5g3v0670520,
Lj5g3v0670530, Lj5g3v0670580, Lj5g3v0681030, Lj5g3v0681050, Lj5g3v0705380, Lj5g3v0705410, Lj5g3v0706460, Lj5g3v0706530, Lj5g3v0706670, Lj5g3v0706690, Lj5g3v0710870, Lj5g3v0710960, Lj5g3v0711170, Lj5g3v0712250, Lj5g3v0712310, Lj5g3v0724730, Lj5g3v0746820, Lj5g3v0746920, Lj5g3v0746930, Lj5g3v0747050, Lj5g3v0747060, Lj5g3v0747200, Lj5g3v0769440, Lj5g3v0780680, Lj5g3v0780690,
Lj5g3v0805130, Lj5g3v0805200, Lj5g3v0817380, Lj5g3v0817400, Lj5g3v0817580, Lj5g3v0817590, Lj5g3v0841210, Lj5g3v0845600, Lj5g3v0845640, Lj5g3v0845680, Lj5g3v0855830, Lj5g3v0855840, Lj5g3v0855860, Lj5g3v0855870, Lj5g3v0866920, Lj5g3v0868260, Lj5g3v0868290, Lj5g3v0871970, Lj5g3v0875350, Lj5g3v0875460, Lj5g3v0875470, Lj5g3v0875630, Lj5g3v0875740, Lj5g3v0878190, Lj5g3v0878210,
Lj5g3v0878240, Lj5g3v0878250, Lj5g3v0878290, Lj5g3v0878390, Lj5g3v0890560, Lj5g3v0890580, Lj5g3v0890590, Lj5g3v0890620, Lj5g3v0900880, Lj5g3v0921000, Lj5g3v0921080, Lj5g3v0921150, Lj5g3v0931390, Lj5g3v0931540, Lj5g3v0962290, Lj5g3v0962550, Lj5g3v0962640, Lj5g3v0962680, Lj5g3v0962700, Lj5g3v0962730, Lj5g3v0962740, Lj5g3v0962760, Lj5g3v0962850.2, Lj5g3v0963020, Lj5g3v0963060,
Lj5g3v0963070, Lj5g3v0963140, Lj5g3v0963180, Lj5g3v0963200, Lj5g3v0963220, Lj5g3v0975280, Lj5g3v0975430, Lj5g3v0975480, Lj5g3v0975490, Lj5g3v0975580, Lj5g3v0975610, Lj5g3v0975620, Lj5g3v0975660, Lj5g3v0975930, Lj5g3v0977410, Lj5g3v0998850, Lj5g3v1002000, Lj5g3v1003140, Lj5g3v1003370, Lj5g3v1003420, Lj5g3v1003480, Lj5g3v1003490, Lj5g3v1003580, Lj5g3v1003740, Lj5g3v1003970,
Lj5g3v1003980, Lj5g3v1004070, Lj5g3v1004280, Lj5g3v1004290, Lj5g3v1004310, Lj5g3v1004390, Lj5g3v1014570, Lj5g3v1014750, Lj5g3v1014890, Lj5g3v1014910, Lj5g3v1014970, Lj5g3v1015080, Lj5g3v1015110, Lj5g3v1015240, Lj5g3v1015270, Lj5g3v1015380, Lj5g3v1015440, Lj5g3v1015480, Lj5g3v1015570, Lj5g3v1015760, Lj5g3v1015790, Lj5g3v1015800, Lj5g3v1017010, Lj5g3v1062390, Lj5g3v1062400,
Lj5g3v1062470, Lj5g3v1062520, Lj5g3v1062550, Lj5g3v1073860, Lj5g3v1073880, Lj5g3v1073890, Lj5g3v1094990, Lj5g3v1097060, Lj5g3v1097070, Lj5g3v1097080, Lj5g3v1117120, Lj5g3v1117130, Lj5g3v1117140, Lj5g3v1117180, Lj5g3v1117190, Lj5g3v1117210, Lj5g3v1117260, Lj5g3v1118320, Lj5g3v1118350, Lj5g3v1118390, Lj5g3v1129560, Lj5g3v1129640, Lj5g3v1129660, Lj5g3v1131790, Lj5g3v1131800,
Lj5g3v1131870, Lj5g3v1131880, Lj5g3v1131900, Lj5g3v1131910, Lj5g3v1145170, Lj5g3v1145180, Lj5g3v1157340, Lj5g3v1167380, Lj5g3v1169800, Lj5g3v1170980, Lj5g3v1174300, Lj5g3v1174390, Lj5g3v1174490, Lj5g3v1175620, Lj5g3v1176790, Lj5g3v1176890, Lj5g3v1176900, Lj5g3v1176930, Lj5g3v1177030, Lj5g3v1190140, Lj5g3v1204480, Lj5g3v1205500, Lj5g3v1206580, Lj5g3v1206600, Lj5g3v1206610,
Lj5g3v1206640, Lj5g3v1207920, Lj5g3v1207940, Lj5g3v1207950, Lj5g3v1207960, Lj5g3v1208000, Lj5g3v1208100, Lj5g3v1208140, Lj5g3v1208440, Lj5g3v1222620, Lj5g3v1236720, Lj5g3v1275060, Lj5g3v1302280, Lj5g3v1314560, Lj5g3v1314600, Lj5g3v1326730, Lj5g3v1326740, Lj5g3v1329820, Lj5g3v1329830, Lj5g3v1341880, Lj5g3v1341910, Lj5g3v1353000, Lj5g3v1353020, Lj5g3v1355040, Lj5g3v1355060,
Lj5g3v1359450, Lj5g3v1371540, Lj5g3v1381580, Lj5g3v1401630, Lj5g3v1402640, Lj5g3v1412740, Lj5g3v1412750, Lj5g3v1412910, Lj5g3v1412930, Lj5g3v1412950, Lj5g3v1412970, Lj5g3v1414140, Lj5g3v1414180, Lj5g3v1415280, Lj5g3v1415300, Lj5g3v1427580, Lj5g3v1427710, Lj5g3v1463400, Lj5g3v1483530, Lj5g3v1497860, Lj5g3v1497950, Lj5g3v1497960, Lj5g3v1498060, Lj5g3v1498070, Lj5g3v1498160,
Lj5g3v1498300, Lj5g3v1498360, Lj5g3v1500420, Lj5g3v1513570, Lj5g3v1516740, Lj5g3v1516760, Lj5g3v1533310, Lj5g3v1533320, Lj5g3v1533410, Lj5g3v1533440, Lj5g3v1533510, Lj5g3v1548760, Lj5g3v1548850, Lj5g3v1562120, Lj5g3v1575180, Lj5g3v1596260, Lj5g3v1598490, Lj5g3v1599630, Lj5g3v1600780, Lj5g3v1602050, Lj5g3v1602180, Lj5g3v1602190, Lj5g3v1602260, Lj5g3v1602340, Lj5g3v1602440,
Lj5g3v1604500, Lj5g3v1605530, Lj5g3v1605540, Lj5g3v1615820, Lj5g3v1626860, Lj5g3v1681450, Lj5g3v1692530, Lj5g3v1696670, Lj5g3v1696730, Lj5g3v1696840, Lj5g3v1696960, Lj5g3v1697520, Lj5g3v1697840, Lj5g3v1699120, Lj5g3v1699130, Lj5g3v1699300, Lj5g3v1699410, Lj5g3v1700490, Lj5g3v1701500, Lj5g3v1701540, Lj5g3v1722660, Lj5g3v1737140, Lj5g3v1738160, Lj5g3v1749320, Lj5g3v1774580,
Lj5g3v1774950, Lj5g3v1774960, Lj5g3v1793420, Lj5g3v1793650, Lj5g3v1796820, Lj5g3v1796830, Lj5g3v1796930, Lj5g3v1808060, Lj5g3v1811100, Lj5g3v1811580, Lj5g3v1811600, Lj5g3v1816260, Lj5g3v1817300, Lj5g3v1827350, Lj5g3v1853080, Lj5g3v1853250, Lj5g3v1864530, Lj5g3v1864570, Lj5g3v1866750, Lj5g3v1872990, Lj5g3v1873080, Lj5g3v1873090, Lj5g3v1887290, Lj5g3v1888370, Lj5g3v1900620,
Lj5g3v1900630, Lj5g3v1902660, Lj5g3v1913750, Lj5g3v1913870, Lj5g3v1913910, Lj5g3v1913960, Lj5g3v1913970, Lj5g3v1913990, Lj5g3v1914100, Lj5g3v1927310, Lj5g3v1927350, Lj5g3v1927390, Lj5g3v1939440, Lj5g3v1957020, Lj5g3v1958050, Lj5g3v1973390, Lj5g3v1986530, Lj5g3v1999030, Lj5g3v2013430, Lj5g3v2013630, Lj5g3v2013820, Lj5g3v2013890, Lj5g3v2013900, Lj5g3v2027180, Lj5g3v2027190,
Lj5g3v2027240, Lj5g3v2027250, Lj5g3v2028360, Lj5g3v2029430, Lj5g3v2029440, Lj5g3v2029530, Lj5g3v2029560, Lj5g3v2029580, Lj5g3v2031900, Lj5g3v2043950, Lj5g3v2045080, Lj5g3v2045090, Lj5g3v2045140, Lj5g3v2045240, Lj5g3v2045280, Lj5g3v2045370, Lj5g3v2045470, Lj5g3v2045530, Lj5g3v2045580, Lj5g3v2045600, Lj5g3v2045700, Lj5g3v2045810, Lj5g3v2046000, Lj5g3v2046140, Lj5g3v2057440,
Lj5g3v2057520, Lj5g3v2060740, Lj5g3v2060750, Lj5g3v2060780, Lj5g3v2060790, Lj5g3v2078240, Lj5g3v2099640, Lj5g3v2099700, Lj5g3v2099710, Lj5g3v2099720, Lj5g3v2099750, Lj5g3v2111940, Lj5g3v2111950, Lj5g3v2111980, Lj5g3v2111990, Lj5g3v2112330, Lj5g3v2113380, Lj5g3v2133650, Lj5g3v2133720, Lj5g3v2133820, Lj5g3v2146940, Lj5g3v2152680, Lj5g3v2153860, Lj5g3v2166030, Lj5g3v2166270,
Lj5g3v2169550, Lj5g3v2179690, Lj5g3v2179800, Lj5g3v2179890, Lj5g3v2179900, Lj5g3v2179980, Lj5g3v2182250, Lj5g3v2182420, Lj5g3v2182560, Lj5g3v2182570, Lj5g3v2182580, Lj5g3v2183640, Lj5g3v2183650, Lj5g3v2183660, Lj5g3v2183720, Lj5g3v2215050, Lj5g3v2216090, Lj5g3v2237550, Lj5g3v2237560, Lj5g3v2238650, Lj5g3v2240880, Lj5g3v2240890, Lj5g3v2240900, Lj5g3v2241140, Lj5g3v2241150,
Lj5g3v2244670, Lj5g3v2246060, Lj5g3v2258320, Lj5g3v2258380, Lj5g3v2258390, Lj5g3v2258540, Lj5g3v2258550, Lj5g3v2258560, Lj5g3v2258610, Lj5g3v2260750, Lj5g3v2288540, Lj5g3v2288560, Lj5g3v2288670, Lj5g3v2288870, Lj5g3v2289040, Lj5g3v2298020, Lj5g3v2298050, Lj5g3v2298130, Lj5g3v2298250, Lj5g3v2300380, Lj6g3v0000070, Lj6g3v0000080, Lj6g3v0003410, Lj6g3v0003440, Lj6g3v0014540,
Lj6g3v0024570, Lj6g3v0027680, Lj6g3v0028870, Lj6g3v0030020, Lj6g3v0040350, Lj6g3v0040360, Lj6g3v0057840, Lj6g3v0057890, Lj6g3v0061020, Lj6g3v0072110, Lj6g3v0085420, Lj6g3v0096470, Lj6g3v0109700, Lj6g3v0109740, Lj6g3v0132840, Lj6g3v0156040, Lj6g3v0156050, Lj6g3v0156060, Lj6g3v0156070, Lj6g3v0204690, Lj6g3v0215820, Lj6g3v0216900, Lj6g3v0217000, Lj6g3v0217170, Lj6g3v0227430,
Lj6g3v0258720, Lj6g3v0290890, Lj6g3v0291970, Lj6g3v0327420, Lj6g3v0353790, Lj6g3v0390110, Lj6g3v0390130, Lj6g3v0405290, Lj6g3v0410590, Lj6g3v0413690, Lj6g3v0423840, Lj6g3v0435090, Lj6g3v0435110, Lj6g3v0440050, Lj6g3v0450070, Lj6g3v0450090, Lj6g3v0463420, Lj6g3v0463430, Lj6g3v0466660, Lj6g3v0468520, Lj6g3v0469660, Lj6g3v0484030, Lj6g3v0484050, Lj6g3v0484060, Lj6g3v0486210,
Lj6g3v0497370, Lj6g3v0521530, Lj6g3v0521560, Lj6g3v0521650, Lj6g3v0521760, Lj6g3v0523850, Lj6g3v0523920, Lj6g3v0524080, Lj6g3v0527270, Lj6g3v0528380, Lj6g3v0574990, Lj6g3v0575010, Lj6g3v0585650, Lj6g3v0607180, Lj6g3v0609540, Lj6g3v0609860, Lj6g3v0609870, Lj6g3v0635240, Lj6g3v0635270, Lj6g3v0647410, Lj6g3v0647420, Lj6g3v0647490, Lj6g3v0647520, Lj6g3v0647550, Lj6g3v0669970,
Lj6g3v0673180, Lj6g3v0714540, Lj6g3v0727650, Lj6g3v0727730, Lj6g3v0727900, Lj6g3v0727910, Lj6g3v0728950, Lj6g3v0753130, Lj6g3v0753160, Lj6g3v0758880, Lj6g3v0760230, Lj6g3v0762470, Lj6g3v0773910, Lj6g3v0776020, Lj6g3v0776080, Lj6g3v0776090, Lj6g3v0776130, Lj6g3v0776180, Lj6g3v0777260, Lj6g3v0778620, Lj6g3v0778630, Lj6g3v0778640, Lj6g3v0778700, Lj6g3v0779870, Lj6g3v0815590,
Lj6g3v0815690, Lj6g3v0815740, Lj6g3v0819000, Lj6g3v0819030, Lj6g3v0819070, Lj6g3v0819080, Lj6g3v0819120, Lj6g3v0820380, Lj6g3v0830410, Lj6g3v0856570, Lj6g3v0857760, Lj6g3v0857770, Lj6g3v0857780, Lj6g3v0857800, Lj6g3v0857930, Lj6g3v0857940, Lj6g3v0870190, Lj6g3v0870200, Lj6g3v0896440, Lj6g3v0896520, Lj6g3v0896530, Lj6g3v0896540, Lj6g3v0896560, Lj6g3v0898620, Lj6g3v0898630,
Lj6g3v0898640, Lj6g3v0898660, Lj6g3v0920240, Lj6g3v0920350, Lj6g3v0920370, Lj6g3v0920380, Lj6g3v0920730, Lj6g3v0920910, Lj6g3v0920920, Lj6g3v0922040, Lj6g3v0922050, Lj6g3v0922170, Lj6g3v0925660, Lj6g3v0925810, Lj6g3v0925890, Lj6g3v0925900, Lj6g3v0927120, Lj6g3v0927180, Lj6g3v0927330, Lj6g3v0927350, Lj6g3v0927430, Lj6g3v0927440, Lj6g3v0927450, Lj6g3v0927620, Lj6g3v0927680,
Lj6g3v0928860, Lj6g3v0928970, Lj6g3v0933450, Lj6g3v0933460, Lj6g3v0937040, Lj6g3v0961570, Lj6g3v0974680, Lj6g3v1008140, Lj6g3v1008160, Lj6g3v1018510, Lj6g3v1028680, Lj6g3v1028720, Lj6g3v1038780, Lj6g3v1038790, Lj6g3v1038810, Lj6g3v1048870, Lj6g3v1048880, Lj6g3v1050190, Lj6g3v1052430, Lj6g3v1052440, Lj6g3v1065730, Lj6g3v1065850, Lj6g3v1065930, Lj6g3v1065940, Lj6g3v1066040,
Lj6g3v1067110, Lj6g3v1077140, Lj6g3v1077310.2, Lj6g3v1077360, Lj6g3v1077380, Lj6g3v1077620, Lj6g3v1077810, Lj6g3v1078150, Lj6g3v1078160, Lj6g3v1078170, Lj6g3v1078240, Lj6g3v1078570, Lj6g3v1088790, Lj6g3v1088830, Lj6g3v1089020, Lj6g3v1090150, Lj6g3v1092220, Lj6g3v1092230, Lj6g3v1093280, Lj6g3v1093290, Lj6g3v1093400, Lj6g3v1093410, Lj6g3v1093540, Lj6g3v1093580, Lj6g3v1093660,
Lj6g3v1093710, Lj6g3v1116220, Lj6g3v1126240, Lj6g3v1138630, Lj6g3v1139650, Lj6g3v1150710, Lj6g3v1160760, Lj6g3v1162870, Lj6g3v1162880, Lj6g3v1162930, Lj6g3v1174050, Lj6g3v1175100, Lj6g3v1177320, Lj6g3v1191050, Lj6g3v1201170, Lj6g3v1211500, Lj6g3v1211800, Lj6g3v1211840, Lj6g3v1211960, Lj6g3v1214010, Lj6g3v1249620, Lj6g3v1249670, Lj6g3v1302890, Lj6g3v1302900, Lj6g3v1302920,
Lj6g3v1302940, Lj6g3v1302950, Lj6g3v1302970, Lj6g3v1302990, Lj6g3v1313040, Lj6g3v1313050, Lj6g3v1318370, Lj6g3v1318560, Lj6g3v1319710, Lj6g3v1329830, Lj6g3v1333050, Lj6g3v1333160, Lj6g3v1333190, Lj6g3v1333240, Lj6g3v1355440, Lj6g3v1356520, Lj6g3v1358620, Lj6g3v1369690, Lj6g3v1372040, Lj6g3v1372070, Lj6g3v1372090, Lj6g3v1382230, Lj6g3v1382290, Lj6g3v1382350, Lj6g3v1392450,
Lj6g3v1392490, Lj6g3v1392500, Lj6g3v1392530, Lj6g3v1415950, Lj6g3v1416990, Lj6g3v1417010, Lj6g3v1418050, Lj6g3v1421120, Lj6g3v1422180, Lj6g3v1443340, Lj6g3v1443350, Lj6g3v1443360, Lj6g3v1443470, Lj6g3v1448670, Lj6g3v1463930, Lj6g3v1463950, Lj6g3v1463960, Lj6g3v1468240, Lj6g3v1468260, Lj6g3v1492500, Lj6g3v1513750, Lj6g3v1549210, Lj6g3v1549230, Lj6g3v1559330, Lj6g3v1559340,
Lj6g3v1573470, Lj6g3v1589760, Lj6g3v1605060, Lj6g3v1618280, Lj6g3v1618350, Lj6g3v1629470, Lj6g3v1629720, Lj6g3v1641180, Lj6g3v1653290, Lj6g3v1675400, Lj6g3v1675410, Lj6g3v1676430, Lj6g3v1689490, Lj6g3v1690570, Lj6g3v1691320, Lj6g3v1691350, Lj6g3v1692380, Lj6g3v1692520, Lj6g3v1692530, Lj6g3v1692720, Lj6g3v1693100, Lj6g3v1693220, Lj6g3v1693590, Lj6g3v1693920, Lj6g3v1707240,
Lj6g3v1722670, Lj6g3v1742790, Lj6g3v1752960, Lj6g3v1753230, Lj6g3v1753290, Lj6g3v1753300, Lj6g3v1753330, Lj6g3v1753390, Lj6g3v1754520, Lj6g3v1776630, Lj6g3v1776640, Lj6g3v1786810, Lj6g3v1787880, Lj6g3v1790930, Lj6g3v1791970, Lj6g3v1812040, Lj6g3v1812050, Lj6g3v1824240, Lj6g3v1825290, Lj6g3v1860520, Lj6g3v1879980, Lj6g3v1880020, Lj6g3v1880030, Lj6g3v1880040, Lj6g3v1880070,
Lj6g3v1887820, Lj6g3v1887830, Lj6g3v1887840, Lj6g3v1887860, Lj6g3v1887870, Lj6g3v1887880, Lj6g3v1887910, Lj6g3v1887920, Lj6g3v1887940, Lj6g3v1898140, Lj6g3v1898160, Lj6g3v1898170, Lj6g3v1898190, Lj6g3v1900290, Lj6g3v1903450, Lj6g3v1915620, Lj6g3v1915630, Lj6g3v1915640, Lj6g3v1915650, Lj6g3v1915670, Lj6g3v1915690, Lj6g3v1915740, Lj6g3v1915750, Lj6g3v1915920, Lj6g3v1918230,
Lj6g3v1931780, Lj6g3v1932910, Lj6g3v1933920, Lj6g3v1933980, Lj6g3v1934000, Lj6g3v1934030, Lj6g3v1934100, Lj6g3v1946200, Lj6g3v1946330, Lj6g3v1946380, Lj6g3v1954020, Lj6g3v1965300, Lj6g3v1966340, Lj6g3v1966460, Lj6g3v1966470, Lj6g3v1966880, Lj6g3v1984410, Lj6g3v1984560, Lj6g3v1984640, Lj6g3v1995870, Lj6g3v2006050, Lj6g3v2006090, Lj6g3v2006440, Lj6g3v2007180, Lj6g3v2017350,
Lj6g3v2017370, Lj6g3v2017380, Lj6g3v2017570, Lj6g3v2018670, Lj6g3v2041890, Lj6g3v2041940, Lj6g3v2044490, Lj6g3v2044660, Lj6g3v2055760, Lj6g3v2056780, Lj6g3v2056800, Lj6g3v2078170, Lj6g3v2079260, Lj6g3v2080270, Lj6g3v2082560, Lj6g3v2105740, Lj6g3v2116820, Lj6g3v2116880, Lj6g3v2130150, Lj6g3v2168660, Lj6g3v2192090, Lj6g3v2192130, Lj6g3v2192220, Lj6g3v2192230, Lj6g3v2192280

Regulon: Lj0g3v0157669 targets
